One subsystem of EMBL GEMs Kineococcus radiotolerans SRS30216 ATCC BAA 149, a genome-scale metabolic model of Kineococcus radiotolerans SRS30216 ATCC BAA 149: 110 reactions and 99 genes.
The model file names no subsystems; reactions are grouped by the subsystem or pathway that their identifiers have in BiGG, VMH, KEGG or MetaCyc, so a group may be only a fragment of its pathway.

1. 4-aminobenzoate synthase, EC 4.1.3.38
   4-amino-4-deoxychorismate → 4-Aminobenzoate + H+ + Pyruvate  (cytosol)
   Genes: WP_012086167.1 or WP_012087258.1

2. Dihydropteroate synthase, EC 2.5.1.15
   4-Aminobenzoate + 6-hydroxymethyl-dihydropterin pyrophosphate → Dihydropteroate + Diphosphate  (cytosol)
   Genes: WP_012085134.1

3. Dihydrofolate synthase, EC 6.3.2.17
   ATP + Dihydropteroate + L-Glutamate → ADP + 7,8-Dihydrofolate + H+ + Phosphate  (cytosol)
   Genes: WP_012086780.1

4. Dihydrofolate reductase, EC 1.5.1.3
   7,8-Dihydrofolate + H+ + NADPH ⇌ NADP+ + 5,6,7,8-Tetrahydrofolate  (cytosol)
   Genes: WP_012085796.1 or WP_012087606.1

5. 1-deoxy-D-xylulose 5-phosphate synthase, EC 2.2.1.7
   Glyceraldehyde 3-phosphate + H+ + Pyruvate → CO2 + 1-deoxy-D-xylulose 5-phosphate  (cytosol)
   Genes: WP_011981797.1

6. 1-deoxy-D-xylulose reductoisomerase, EC 1.1.1.267
   1-deoxy-D-xylulose 5-phosphate + H+ + NADPH → 2-C-methyl-D-erythritol 4-phosphate + NADP+  (cytosol)
   Genes: WP_011981946.1

7. 2-C-methyl-D-erythritol 4-phosphate cytidylyltransferase, EC 2.7.7.60
   2-C-methyl-D-erythritol 4-phosphate + CTP + H+ → 4-(cytidine 5'-diphospho)-2-C-methyl-D-erythritol + Diphosphate  (cytosol)
   Genes: WP_041291943.1

8. 4-(cytidine 5'-diphospho)-2-C-methyl-D-erythritol kinase, EC 2.7.1.148
   4-(cytidine 5'-diphospho)-2-C-methyl-D-erythritol + ATP → 2-phospho-4-(cytidine 5'-diphospho)-2-C-methyl-D-erythritol + ADP + H+  (cytosol)
   Genes: WP_012084614.1

9. 2-C-methyl-D-erythritol 2,4-cyclodiphosphate synthase, EC 4.6.1.12
   2-phospho-4-(cytidine 5'-diphospho)-2-C-methyl-D-erythritol → 2-C-methyl-D-erythritol 2,4-cyclodiphosphate + CMP  (cytosol)
   Genes: WP_012084762.1

10. 2C-methyl-D-erythritol 2,4 cyclodiphosphate dehydratase
   2-C-methyl-D-erythritol 2,4-cyclodiphosphate + NADH → 1-hydroxy-2-methyl-2-(E)-butenyl 4-diphosphate + H2O + NAD+  (cytosol)
   Genes: WP_011981944.1

11. 1-hydroxy-2-methyl-2-(E)-butenyl 4-diphosphate reductase (dmpp), EC 1.17.1.2
   H+ + 1-hydroxy-2-methyl-2-(E)-butenyl 4-diphosphate + NADH → Dimethylallyl diphosphate + H2O + NAD+  (cytosol)
   Genes: WP_012084536.1 or WP_012087342.1

12. Dimethylallyltranstransferase, EC 2.5.1.1
   Dimethylallyl diphosphate + Isopentenyl diphosphate → Geranyl diphosphate + Diphosphate  (cytosol)
   Genes: WP_012085020.1

13. Geranyltranstransferase, EC 2.5.1.10
   Geranyl diphosphate + Isopentenyl diphosphate → Farnesyl diphosphate + Diphosphate  (cytosol)
   Genes: WP_012084554.1 or WP_012085020.1 or WP_012087049.1

14. Heme O synthase, EC 2.5.1.-
   Farnesyl diphosphate + H2O + Protoheme → Heme O + Diphosphate  (cytosol)
   Genes: WP_012087369.1

15. Octaprenyl pyrophosphate synthase, EC 2.5.1.90
   Farnesyl diphosphate + 5 Isopentenyl diphosphate → All-trans-Octaprenyl diphosphate + 5 Diphosphate  (cytosol)
   Genes: WP_012085020.1

16. 1,4-dihydroxy-2-naphthoate octaprenyltransferase
   1,4-Dihydroxy-2-naphthoate + All-trans-Octaprenyl diphosphate → 2-Demethylmenaquinone 8 + CO2 + H+ + Diphosphate  (cytosol)
   Genes: WP_012085034.1

17. S-adenosylmethione:2-demethylmenaquinone methyltransferase
   2-Demethylmenaquinone 8 + S-Adenosyl-L-methionine → S-Adenosyl-L-homocysteine + H+ + Menaquinone 8  (cytosol)
   Genes: WP_012087817.1

18. L-aspartate oxidase
   L-Aspartate + Menaquinone 8 → H+ + Iminoaspartate + Menaquinol 8  (cytosol)
   Genes: WP_041293361.1

19. Quinolinate synthase, EC 2.5.1.72
   Dihydroxyacetone phosphate + Iminoaspartate → 2 H2O + Phosphate + Quinolinate  (cytosol)
   Genes: WP_012086718.1

20. Nicotinate-nucleotide diphosphorylase (carboxylating), EC 2.4.2.19
   2 H+ + 5-Phospho-alpha-D-ribose 1-diphosphate + Quinolinate → CO2 + Nicotinate D-ribonucleotide + Diphosphate  (cytosol)
   Genes: WP_012086716.1

21. Isopentenyl-diphosphate D-isomerase, EC 5.3.3.2
   Isopentenyl diphosphate ⇌ Dimethylallyl diphosphate  (cytosol)
   Genes: WP_011981508.1 or WP_012086260.1

22. 1-hydroxy-2-methyl-2-(E)-butenyl 4-diphosphate reductase (ipdp), EC 1.17.1.2
   H+ + 1-hydroxy-2-methyl-2-(E)-butenyl 4-diphosphate + NADH → H2O + Isopentenyl diphosphate + NAD+  (cytosol)
   Genes: WP_012084536.1 or WP_012087342.1

23. S-adenosylmethione:2-demthylmenaquinole methyltransferase (menaquinone 8), EC 2.1.1.163
   2-Demethylmenaquinol 8 + S-Adenosyl-L-methionine → S-Adenosyl-L-homocysteine + H+ + Menaquinol 8  (cytosol)
   Genes: WP_012085063.1

24. L-aspartate oxidase
   L-Aspartate + Ubiquinone-8 → H+ + Iminoaspartate + Ubiquinol-8  (cytosol)
   Genes: WP_041293361.1

25. L-aspartate oxidase, EC 1.5.99
   L-Aspartate + Fumarate → H+ + Iminoaspartate + Succinate  (cytosol)
   Genes: WP_041293361.1

26. L-aspartate oxidase, EC 1.4.3.16
   L-Aspartate + O2 → H+ + Hydrogen peroxide + Iminoaspartate  (cytosol)
   Genes: WP_041293361.1

27. 3,4-Dihydroxy-2-butanone-4-phosphate synthase, EC 4.1.99.12
   D-Ribulose 5-phosphate → 3,4-dihydroxy-2-butanone 4-phosphate + Formate + H+  (cytosol)
   Genes: WP_012085563.1 or WP_012087311.1

28. Riboflavin synthase, EC 2.5.1.78
   4-(1-D-Ribitylamino)-5-aminouracil + 3,4-dihydroxy-2-butanone 4-phosphate → 6,7-Dimethyl-8-(1-D-ribityl)lumazine + 2 H2O + Phosphate  (cytosol)
   Genes: WP_012087310.1 and WP_012087312.1

29. Riboflavin synthase, EC 2.5.1.9
   2 6,7-Dimethyl-8-(1-D-ribityl)lumazine → 4-(1-D-Ribitylamino)-5-aminouracil + Riboflavin  (cytosol)
   Genes: WP_012087310.1 and WP_012087312.1

30. Riboflavin kinase, EC 2.7.1.26
   ATP + Riboflavin → ADP + FMN + H+  (cytosol)
   Genes: WP_011981532.1 or WP_011981909.1

31. FMN adenylyltransferase, EC 2.7.7.2
   ATP + FMN + H+ → FAD + Diphosphate  (cytosol)
   Genes: WP_011981909.1

32. FMN reductase, EC 1.5.1.42
   FMN + H+ + NADH → Reduced FMN + NAD+  (cytosol)
   Genes: WP_011981438.1 or WP_011981803.1 or WP_012085536.1

33. FMN reductase, EC 1.5.1.39
   FMN + H+ + NADPH → Reduced FMN + NADP+  (cytosol)
   Genes: WP_011981438.1 or WP_011981803.1

34. 1-Deoxy-D-xylulose kinase, EC 2.7.1
   ATP + 1-deoxy-D-xylulose → ADP + 1-deoxy-D-xylulose 5-phosphate + H+  (cytosol)
   Genes: WP_049821204.1

35. Erythrose 4-phosphate dehydrogenase, EC 1.2.1.72
   D-Erythrose 4-phosphate + H2O + NAD+ ⇌ 4-Phospho-D-erythronate + 2 H+ + NADH  (cytosol)

36. Erythronate 4-phosphate (4per) dehydrogenase, EC 1.1.1.290
   4-Phospho-D-erythronate + NAD+ ⇌ H+ + NADH + 2-Oxo-3-hydroxy-4-phosphobutanoate  (cytosol)

37. O-Phospho-4-hydroxy-L-threonine:2-oxoglutarate aminotransferase, EC 2.6.1.52
   L-Glutamate + 2-Oxo-3-hydroxy-4-phosphobutanoate ⇌ 2-Oxoglutarate + O-Phospho-4-hydroxy-L-threonine  (cytosol)
   Genes: WP_012086684.1

38. 2-oxoglutarate decarboxylase, EC 4.1.1.71
   2-Oxoglutarate + H+ + Thiamine diphosphate → CO2 + Succinate semialdehyde-thiamin diphosphate anion  (cytosol)
   Genes: WP_012085023.1

39. 2-succinyl-6-hydroxy-2,4-cyclohexadiene 1-carboxylate synthase
   Isochorismate + Succinate semialdehyde-thiamin diphosphate anion → 2-Succinyl-6-hydroxy-2,4-cyclohexadiene-1-carboxylate + Pyruvate + Thiamine diphosphate  (cytosol)
   Genes: WP_012085023.1

40. O-succinylbenzoate-CoA synthase, EC 4.2.1.113
   2-Succinyl-6-hydroxy-2,4-cyclohexadiene-1-carboxylate → H2O + O-Succinylbenzoate  (cytosol)
   Genes: WP_012085026.1

41. O-succinylbenzoate-CoA ligase, EC 6.2.1.26
   ATP + CoA + O-Succinylbenzoate → AMP + Diphosphate + O-Succinylbenzoyl-CoA  (cytosol)
   Genes: WP_012085032.1

42. Naphthoate synthase, EC 4.1.3.36
   O-Succinylbenzoyl-CoA → CoA + 1,4-Dihydroxy-2-naphthoate  (cytosol)
   Genes: WP_012085028.1

43. Thiamin pyrophosphatase, EC 3.6.1.15
   H2O + Thiamine diphosphate → H+ + Phosphate + Thiamin monophosphate  (cytosol)
   Genes: WP_012085718.1

44. Thiamine-phosphate kinase, EC 2.7.4.16
   ATP + Thiamin monophosphate → ADP + Thiamine diphosphate  (cytosol)
   Genes: WP_011981317.1 or WP_012084283.1

45. 4-Hydroxy-L-threonine synthase, EC 4.2.3.1
   H2O + O-Phospho-4-hydroxy-L-threonine → 4-Hydroxy-L-threonine + Phosphate  (cytosol)
   Genes: WP_012084403.1

46. FAD reductase, EC 1.5.1.45
   FAD + H+ + NADH → FADH2 + NAD+  (cytosol)
   Genes: WP_012084812.1

47. GDP diphosphokinase, EC 2.7.6.5
   ATP + GDP → AMP + H+ + Guanosine 3',5'-bis(diphosphate)  (cytosol)

48. Guanosine-3',5'-bis(diphosphate) 3'-diphosphatase, EC 3.1.7.2
   H2O + Guanosine 3',5'-bis(diphosphate) → GDP + Diphosphate  (cytosol)
   Genes: WP_012084590.1

49. Glutathione oxidoreductase, EC 1.8.1.7
   Oxidized glutathione + H+ + NADPH ⇌ 2 Reduced glutathione + NADP+  (cytosol)
   Genes: WP_012087538.1

50. GTP cyclohydrolase I, EC 3.5.4.16
   GTP + H2O → 2-Amino-4-hydroxy-6-(erythro-1,2,3-trihydroxypropyl)dihydropteridine triphosphate + Formate + H+  (cytosol)
   Genes: WP_012085135.1

51. Dihydroneopterin triphosphate pyrophosphatase, EC 3.6.1.67
   2-Amino-4-hydroxy-6-(erythro-1,2,3-trihydroxypropyl)dihydropteridine triphosphate + H2O → Dihydroneopterin monophosphate + H+ + Diphosphate  (cytosol)
   Genes: WP_012084527.1 or WP_012084835.1 or WP_012084909.1 or WP_012087956.1

52. Dihydroneopterin monophosphate dephosphorylase, EC 3.6.1.-
   Dihydroneopterin monophosphate + H2O → Dihydroneopterin + Phosphate  (cytosol)
   Genes: WP_012084835.1

53. Dihydroneopterin aldolase reversible, EC 4.1.2.25
   Dihydroneopterin ⇌ 6-hydroxymethyl dihydropterin + Glycolaldehyde  (cytosol)
   Genes: WP_041292895.1

54. 6-hydroxymethyl-dihydropterin pyrophosphokinase, EC 2.7.6.3
   6-hydroxymethyl dihydropterin + ATP → 6-hydroxymethyl-dihydropterin pyrophosphate + AMP + H+  (cytosol)
   Genes: WP_012085132.1

55. GTP cyclohydrolase II (25drapp), EC 3.5.4.25
   GTP + 3 H2O → 2,5-Diamino-6-(ribosylamino)-4-(3H)-pyrimidinone 5'-phosphate + Formate + 2 H+ + Diphosphate  (cytosol)
   Genes: WP_012087311.1

56. Diaminohydroxyphosphoribosylaminopryrimidine deaminase (25drapp), EC 3.5.4.26
   2,5-Diamino-6-(ribosylamino)-4-(3H)-pyrimidinone 5'-phosphate + H+ + H2O → 5-Amino-6-(5'-phosphoribosylamino)uracil + Ammonium  (cytosol)
   Genes: WP_012085562.1

57. 5-amino-6-(5-phosphoribosylamino)uracil reductase, EC 1.1.1.193
   5-Amino-6-(5'-phosphoribosylamino)uracil + H+ + NADPH → 5-Amino-6-(5'-phosphoribitylamino)uracil + NADP+  (cytosol)

58. Pyrimidine phosphatase, EC 3.1.3.-
   5-Amino-6-(5'-phosphoribitylamino)uracil + H2O → 4-(1-D-Ribitylamino)-5-aminouracil + Phosphate  (cytosol)

59. GTP diphosphokinase, EC 2.7.6.5
   ATP + GTP → AMP + Guanosine 3'-diphosphate 5'-triphosphate + H+  (cytosol)
   Genes: WP_012087237.1

60. Guanosine 3'-diphosphate 5'-triphosphate 3'-diphosphatase, EC 3.1.7.2
   Guanosine 3'-diphosphate 5'-triphosphate + H2O → GTP + Diphosphate  (cytosol)
   Genes: WP_012084590.1

61. Hydroxyethylthiazole kinase, EC 2.7.1.50
   4-Methyl-5-(2-hydroxyethyl)-thiazole + ATP → 4-Methyl-5-(2-phosphoethyl)-thiazole + ADP + H+  (cytosol)
   Genes: WP_012084812.1

62. Thiamine-phosphate diphosphorylase, EC 2.5.1.3
   2-Methyl-4-amino-5-hydroxymethylpyrimidine diphosphate + 4-Methyl-5-(2-phosphoethyl)-thiazole + H+ → Diphosphate + Thiamin monophosphate  (cytosol)
   Genes: WP_012084811.1

63. Hydroxymethylpyrimidine kinase (ATP), EC 2.7.1.49
   4-Amino-5-hydroxymethyl-2-methylpyrimidine + ATP → 4-Amino-2-methyl-5-phosphomethylpyrimidine + ADP + H+  (cytosol)
   Genes: WP_012084809.1 or WP_012086174.1

64. Phosphomethylpyrimidine kinase, EC 2.7.4.7
   4-Amino-2-methyl-5-phosphomethylpyrimidine + ATP → 2-Methyl-4-amino-5-hydroxymethylpyrimidine diphosphate + ADP  (cytosol)
   Genes: WP_012084809.1

65. 2-Methyl-4-amino-5-hydroxymethylpyrimidine diphosphatase
   2-Methyl-4-amino-5-hydroxymethylpyrimidine diphosphate + H2O → 4-Amino-2-methyl-5-phosphomethylpyrimidine + H+ + Phosphate  (cytosol)
   Genes: WP_012085718.1

66. Isochorismate synthase, EC 5.4.4.2
   Chorismate ⇌ Isochorismate  (cytosol)
   Genes: WP_012086269.1

67. Isochorismatase, EC 3.3.2.1
   H2O + Isochorismate → 2,3-Dihydro-2,3-dihydroxybenzoate + Pyruvate  (cytosol)

68. 2,3-dihydro-2,3-dihydroxybenzoate dehydrogenase, EC 1.3.1.28
   2,3-Dihydro-2,3-dihydroxybenzoate + NAD+ ⇌ 2,3-Dihydroxybenzoate + H+ + NADH  (cytosol)
   Genes: WP_011981289.1 or WP_012085457.1 or WP_012086472.1

69. 2,3-dihydroxybenzoate adenylate synthase, EC 2.7.7.58
   2,3-Dihydroxybenzoate + ATP → (2,3-Dihydroxybenzoyl)adenylate + Diphosphate  (cytosol)

70. Enterochelin synthase
   3 (2,3-Dihydroxybenzoyl)adenylate + 3 L-seryl-AMP → 6 AMP + Enterochelin + 9 H+  (cytosol)
   Genes: WP_012084632.1

71. 3-methyl-2-oxobutanoate hydroxymethyltransferase, EC 2.1.2.11
   3-Methyl-2-oxobutanoate + H2O + 5,10-Methylenetetrahydrofolate → 2-Dehydropantoate + 5,6,7,8-Tetrahydrofolate  (cytosol)
   Genes: WP_012086979.1

72. 2-dehydropantoate 2-reductase, EC 1.1.1.169
   2-Dehydropantoate + H+ + NADPH → NADP+ + (R)-Pantoate  (cytosol)
   Genes: WP_012084314.1 or WP_012085937.1

73. Pantothenate synthase, EC 6.3.2.1
   Beta-Alanine + ATP + (R)-Pantoate → AMP + H+ + (R)-Pantothenate + Diphosphate  (cytosol)
   Genes: WP_041292883.1

74. Pantothenate kinase, EC 2.7.1.33
   ATP + (R)-Pantothenate → D-4'-Phosphopantothenate + ADP + H+  (cytosol)
   Genes: WP_012084942.1

75. Phosphopantothenate-cysteine ligase, EC 6.3.2.5
   D-4'-Phosphopantothenate + CTP + L-Cysteine → N-((R)-4-Phosphopantothenoyl)-L-cysteine + CMP + H+ + Diphosphate  (cytosol)
   Genes: WP_012087299.1

76. Phosphopantothenoylcysteine decarboxylase, EC 4.1.1.36
   N-((R)-4-Phosphopantothenoyl)-L-cysteine + H+ → CO2 + Pantetheine 4'-phosphate  (cytosol)
   Genes: WP_012087299.1

77. Pantetheine-phosphate adenylyltransferase, EC 2.7.7.3
   ATP + H+ + Pantetheine 4'-phosphate → Dephospho-CoA + Diphosphate  (cytosol)
   Genes: WP_012084277.1

78. Dephospho-CoA kinase, EC 2.7.1.24
   ATP + Dephospho-CoA → ADP + CoA + H+  (cytosol)
   Genes: WP_012087347.1

79. NAD diphosphatase, EC 3.6.1.9
   H2O + NAD+ → AMP + 2 H+ + NMN  (cytosol)
   Genes: WP_049821068.1 or WP_083781965.1

80. Nicotinamide-nucleotide adenylyltransferase, EC 2.7.7.18
   ATP + H+ + NMN → NAD+ + Diphosphate  (cytosol)
   Genes: WP_012085718.1

81. NAD kinase, EC 2.7.1.23
   ATP + NAD+ → ADP + H+ + NADP+  (cytosol)
   Genes: WP_012084418.1 or WP_012086118.1 or WP_012087135.1

82. NAD nucleosidase, EC 3.5.1.-
   H2O + NAD+ → ADPribose + H+ + Nicotinamide  (cytosol)

83. Nicotinamidase, EC 3.5.1.19
   H2O + Nicotinamide → Nicotinate + Ammonium  (cytosol)
   Genes: WP_012086488.1

84. NAD synthase (nh3), EC 6.3.1.5
   ATP + Deamino-NAD+ + Ammonium → AMP + H+ + NAD+ + Diphosphate  (cytosol)
   Genes: WP_012086980.1

85. Nmn hydrolysis, EC 3.1.3.5
   H2O + NMN → Phosphate + N Ribosylnicotinamide C11H15N2O5  (extracellular space)
   Genes: WP_012085853.1

86. Ribosylnicotinamide kinase, EC 2.7.1.22
   ATP + N Ribosylnicotinamide C11H15N2O5 → ADP + H+ + NMN  (cytosol)
   Genes: WP_012087985.1

87. (L-seryl)adenylate synthase
   ATP + H+ + L-Serine ⇌ Diphosphate + L-seryl-AMP  (cytosol)
   Genes: WP_012087146.1

88. D-alanine transaminase
   D-Alanine + Pyridoxal 5'-phosphate → Pyridoxamine 5'-phosphate + Pyruvate  (cytosol)

89. Hypothetical enyme, EC 3.1.3.74
   H2O + Pyridoxamine 5'-phosphate → Phosphate + Pyridoxamine  (cytosol)
   Genes: WP_012086081.1

90. Pyridoxamine kinase, EC 2.7.1.35
   ATP + Pyridoxamine → ADP + H+ + Pyridoxamine 5'-phosphate  (cytosol)
   Genes: WP_012086174.1

91. Pyridoxamine 5'-phosphate oxidase, EC 1.4.3.5
   H2O + O2 + Pyridoxamine 5'-phosphate → Hydrogen peroxide + Ammonium + Pyridoxal 5'-phosphate  (cytosol)
   Genes: WP_012086678.1

92. Pyridoxal 5-phosphate phosphatase, EC 3.1.3.74
   H2O + Pyridoxal 5'-phosphate → Phosphate + Pyridoxal  (cytosol)
   Genes: WP_012085437.1 or WP_012086081.1 or WP_012086174.1 or WP_041292990.1

93. Pyridoxal kinase, EC 2.7.1.35
   ATP + Pyridoxal → ADP + H+ + Pyridoxal 5'-phosphate  (cytosol)
   Genes: WP_012086174.1

94. Coproporphyrinogen oxidase (O2 required), EC 1.3.3.3
   Coproporphyrinogen III + 2 H+ + O2 → 2 CO2 + 2 H2O + Protoporphyrinogen IX  (cytosol)
   Genes: WP_012086865.1

95. Protoporphyrinogen oxidase (aerobic), EC 1.3.3.4
   1.5 O2 + Protoporphyrinogen IX → 3 H2O + Protoporphyrin  (cytosol)
   Genes: WP_011981789.1 or WP_012084397.1

96. Ferrochelatase, EC 4.99.1.1
   Fe2+ + Protoporphyrin → 2 H+ + Protoheme  (cytosol)
   Genes: WP_011981823.1

97. Glutamate-1-semialdehyde aminotransferase, EC 5.4.3.8
   L-Glutamate 1-semialdehyde ⇌ 5-Amino-4-oxopentanoate  (cytosol)
   Genes: WP_012085043.1

98. Porphobilinogen synthase, EC 4.2.1.24
   2 5-Amino-4-oxopentanoate → H+ + 2 H2O + Porphobilinogen  (cytosol)
   Genes: WP_083782231.1

99. Hydroxymethylbilane synthase, EC 4.3.1.8
   H2O + 4 Porphobilinogen → Hydroxymethylbilane + 4 Ammonium  (cytosol)
   Genes: WP_012085051.1

100. Uroporphyrinogen-III synthase, EC 4.2.1.75
   Hydroxymethylbilane → H2O + Uroporphyrinogen III  (cytosol)
   Genes: WP_083782232.1

101. Uroporphyrinogen methyltransferase, EC 2.1.1.107
   2 S-Adenosyl-L-methionine + Uroporphyrinogen III → 2 S-Adenosyl-L-homocysteine + Dihydrosirohydrochlorin + H+  (cytosol)
   Genes: WP_012084328.1

102. Sirohydrochlorin dehydrogenase (NAD), EC 1.3.1.76
   Dihydrosirohydrochlorin + NAD+ → H+ + NADH + Sirohydrochlorin  (cytosol)
   Genes: WP_012084328.1

103. Sirohydrochlorin ferrochelatase, EC 4.99.1.4
   Fe2+ + Sirohydrochlorin → 3 H+ + Siroheme  (cytosol)
   Genes: WP_012084328.1

104. SHCHD3
   Dihydrosirohydrochlorin + NAD+ → H+ + NADH + Sirohydrochlorin 2  (cytosol)
   Genes: WP_012084328.1

105. Uroporphyrinogen decarboxylase (uroporphyrinogen III), EC 4.1.1.37
   4 H+ + Uroporphyrinogen III → 4 CO2 + Coproporphyrinogen III  (cytosol)
   Genes: WP_011981790.1

106. Glutamyl-tRNA reductase, EC 1.2.1.70
   L-Glutamyl-tRNA(Glu) + H+ + NADPH → L-Glutamate 1-semialdehyde + NADP+ + TRNA (Glu)  (cytosol)
   Genes: WP_012085052.1

107. Glutamyl-tRNA synthetase, EC 6.1.1.24
   ATP + L-Glutamate + TRNA (Glu) → AMP + L-Glutamyl-tRNA(Glu) + Diphosphate  (cytosol)

108. Pyridoxine 5'-phosphate oxidase, EC 1.4.3.5
   O2 + Pyridoxine 5'-phosphate → Hydrogen peroxide + Pyridoxal 5'-phosphate  (cytosol)
   Genes: WP_011981577.1 or WP_012086678.1

109. Pyridoxine 5-phosphate phosphatase, EC 3.1.3.74
   H2O + Pyridoxine 5'-phosphate → Phosphate + Pyridoxine  (cytosol)
   Genes: WP_012086081.1 or WP_012086174.1 or WP_041292990.1

110. Pyridoxine kinase, EC 2.7.1.35
   ATP + Pyridoxine → ADP + H+ + Pyridoxine 5'-phosphate  (cytosol)
   Genes: WP_012086174.1

Subsystem: Cofactor and Prosthetic Group Biosynthesis